IMP biosynthesis via de novo pathway in Flavobacterium indicum GPTSA100-9 = DSM 17447

Class: Purine metabolism. Proteins placed by automatic annotation (unreviewed entries).

Sub-pathway: IMP from 5-formamido-1-(5-phospho-D-ribosyl)imidazole-4-carboxamide
Step 1 of 1: IMP cyclohydrolase (EC 3.5.4.10); phosphoribosylaminoimidazolecarboxamide formyltransferase (EC 2.1.2.3). Genes: purH (KQS_02250, H8XQE8)
  IMP + H2O = 5-formamido-1-(5-phospho-D-ribosyl)imidazole-4-carboxamide [RHEA:18445]
  (6R)-10-formyltetrahydrofolate + 5-amino-1-(5-phospho-beta-D-ribosyl)imidazole-4-carboxamide = 5-formamido-1-(5-phospho-D-ribosyl)imidazole-4-carboxamide + (6S)-5,6,7,8-tetrahydrofolate [RHEA:22192]

Sub-pathway: N(1)-(5-phospho-D-ribosyl)glycinamide from 5-phospho-alpha-D-ribose 1-diphosphate
Step 2 of 2: phosphoribosylamine--glycine ligase (EC 6.3.4.13). Genes: purD (KQS_13800, H8XS73)
  5-phospho-beta-D-ribosylamine + glycine + ATP = N(1)-(5-phospho-beta-D-ribosyl)glycinamide + ADP + phosphate + H(+) [RHEA:17453]

Sub-pathway: N(2)-formyl-N(1)-(5-phospho-D-ribosyl)glycinamide from N(1)-(5-phospho-D-ribosyl)glycinamide (10-formyl THF route)
Step 1 of 1: phosphoribosylglycinamide formyltransferase 1 (EC 2.1.2.2). Genes: purN (KQS_13510, H8XS15)
  N(1)-(5-phospho-beta-D-ribosyl)glycinamide + (6R)-10-formyltetrahydrofolate = N(2)-formyl-N(1)-(5-phospho-beta-D-ribosyl)glycinamide + (6S)-5,6,7,8-tetrahydrofolate + H(+) [RHEA:15053]

Sub-pathway: N(2)-formyl-N(1)-(5-phospho-D-ribosyl)glycinamide from N(1)-(5-phospho-D-ribosyl)glycinamide (formate route)
Step 1 of 1: phosphoribosylglycinamide formyltransferase 2 (EC 6.3.1.21). Genes: purT (KQS_11885, H8XR54)
  N(1)-(5-phospho-beta-D-ribosyl)glycinamide + formate + ATP = N(2)-formyl-N(1)-(5-phospho-beta-D-ribosyl)glycinamide + ADP + phosphate + H(+) [RHEA:24829]

Sub-pathway: 5-amino-1-(5-phospho-D-ribosyl)imidazole from N(2)-formyl-N(1)-(5-phospho-D-ribosyl)glycinamide
Step 1 of 2: phosphoribosylformylglycinamidine synthase (EC 6.3.5.3). Genes: purL (KQS_09895, H8XUY0)
  N(2)-formyl-N(1)-(5-phospho-beta-D-ribosyl)glycinamide + L-glutamine + ATP + H2O = 2-formamido-N(1)-(5-O-phospho-beta-D-ribosyl)acetamidine + L-glutamate + ADP + phosphate + H(+) [RHEA:17129]
Step 2 of 2: phosphoribosylformylglycinamidine cyclo-ligase (EC 6.3.3.1). Genes: purM (KQS_06490, H8XPI4)
  2-formamido-N(1)-(5-O-phospho-beta-D-ribosyl)acetamidine + ATP = 5-amino-1-(5-phospho-beta-D-ribosyl)imidazole + ADP + phosphate + H(+) [RHEA:23032]

Sub-pathway: 5-amino-1-(5-phospho-D-ribosyl)imidazole-4-carboxylate from 5-amino-1-(5-phospho-D-ribosyl)imidazole (N5-CAIR route)
Step 1 of 2: 5-(carboxyamino)imidazole ribonucleotide synthase (EC 6.3.4.18). Genes: purK (KQS_02680, H8XSE2)
  5-amino-1-(5-phospho-beta-D-ribosyl)imidazole + hydrogencarbonate + ATP = 5-carboxyamino-1-(5-phospho-D-ribosyl)imidazole + ADP + phosphate + 2 H(+) [RHEA:19317]
Step 2 of 2: 5-(carboxyamino)imidazole ribonucleotide mutase (EC 5.4.99.18). Genes: purE (KQS_02670, H8XSE0)
  5-carboxyamino-1-(5-phospho-D-ribosyl)imidazole + H(+) = 5-amino-1-(5-phospho-D-ribosyl)imidazole-4-carboxylate [RHEA:13193]

Sub-pathway: 5-amino-1-(5-phospho-D-ribosyl)imidazole-4-carboxamide from 5-amino-1-(5-phospho-D-ribosyl)imidazole-4-carboxylate
Step 1 of 2: phosphoribosylaminoimidazolesuccinocarboxamide synthase (EC 6.3.2.6). Genes: purC (KQS_08835, H8XTX2)
  5-amino-1-(5-phospho-D-ribosyl)imidazole-4-carboxylate + L-aspartate + ATP = (2S)-2-[5-amino-1-(5-phospho-beta-D-ribosyl)imidazole-4-carboxamido]succinate + ADP + phosphate + 2 H(+) [RHEA:22628]
Step 2 of 2: adenylosuccinate lyase (EC 4.3.2.2). Genes: purB (KQS_03775, H8XTE3)
  N(6)-(1,2-dicarboxyethyl)-AMP = fumarate + AMP [RHEA:16853]
  (2S)-2-[5-amino-1-(5-phospho-beta-D-ribosyl)imidazole-4-carboxamido]succinate = 5-amino-1-(5-phospho-beta-D-ribosyl)imidazole-4-carboxamide + fumarate [RHEA:23920]
